One subsystem of Rhodococcus_sp__Leaf225_SEED_model (roschlec/phdproject), a genome-scale metabolic model of Rhodococcus sp. Leaf225: 11 reactions and 9 genes.
The model file names no subsystems; reactions are grouped by the subsystem or pathway that their identifiers have in BiGG, VMH, KEGG or MetaCyc, so a group may be only a fragment of its pathway.

1. D-erythrose 4-phosphate:NAD+ oxidoreductase, EC 1.2.1.72
   H2O + NAD + D-Erythrose4-phosphate => NADH + 2 H+ + 4-Phosphoerythronate  (cytosol_0)
   Genes: fig|1736300.4.peg.2254

2. NAD-dependent threonine 4-phosphate dehydrogenase, EC 1.1.1.262
   NAD + 4-(Phosphonooxy)-threonine <=> NADH + H+ + 2-Amino-3-oxo-4-phosphonooxybutyrate  (cytosol_0)
   Genes: fig|1736300.4.peg.2573 or fig|1736300.4.peg.2573

3. rxn05116
   H+ + 2-Amino-3-oxo-4-phosphonooxybutyrate => CO2 + 3-Amino-2-oxopropyl phosphate  (cytosol_0)
   Genes: fig|1736300.4.peg.2573

4. ATP:pyridoxal 5'-phosphotransferase, EC 2.7.1.35
   ATP + Pyridoxal <=> ADP + Pyridoxal phosphate + H+  (cytosol_0)
   Genes: fig|1736300.4.peg.2710

5. O-Phospho-4-hydroxy-L-threonine phospho-lyase (adding water), EC 4.2.3.1
   H2O + 4-(Phosphonooxy)-threonine => Phosphate + 4-Hydroxy-L-threonine  (cytosol_0)
   Genes: fig|1736300.4.peg.1206

6. ATP pyridoxine 5 phosphotransferase, EC 2.7.1.-, 2.7.1.35
   ATP + Pyridoxol <=> ADP + H+ + Pyridoxine phosphate  (cytosol_0)
   Genes: fig|1736300.4.peg.2710

7. Pyridoxine 5-phosphate:oxygen oxidoreductase (deaminating), EC 1.4.3.5
   O2 + Pyridoxine phosphate => Pyridoxal phosphate + H2O2  (cytosol_0)
   Genes: fig|1736300.4.peg.264 or fig|1736300.4.peg.2731

8. ATP:pyridoxal 5'-phosphotransferase, EC 2.7.1.35
   ATP + PM <=> ADP + H+ + Pyridoxamine phosphate  (cytosol_0)
   Genes: fig|1736300.4.peg.2710

9. Pyridoxamine-5'-phosphate:oxygen oxidoreductase (deaminating), EC 1.4.3.5
   H2O + O2 + Pyridoxamine phosphate => NH3 + Pyridoxal phosphate + H2O2  (cytosol_0)
   Genes: fig|1736300.4.peg.264 or fig|1736300.4.peg.2731

10. Pyridoxal 5 phosphate synthase
   L-Glutamine + Glyceraldehyde3-phosphate + D-Ribulose5-phosphate => 3 H2O + Phosphate + Pyridoxal phosphate + L-Glutamate + H+  (cytosol_0)
   Genes: fig|1736300.4.peg.2323 or fig|1736300.4.peg.2326

11. O-Phospho-4-hydroxy-L-threonine:2-oxoglutarate aminotransferase, EC 2.6.1.52
   2-Oxoglutarate + 4-(Phosphonooxy)-threonine <=> L-Glutamate + 2-Oxo-3-hydroxy-4-phosphobutanoate  (cytosol_0)
   Genes: fig|1736300.4.peg.261

Genes: fig|1736300.4.peg.2254, fig|1736300.4.peg.264, fig|1736300.4.peg.2731, fig|1736300.4.peg.2573, fig|1736300.4.peg.2710, fig|1736300.4.peg.1206, fig|1736300.4.peg.2323, fig|1736300.4.peg.2326, fig|1736300.4.peg.261

Subsystem: Vitamin B6 metabolism